Malonyl-CoA biosynthesis in Loktanella fryxellensis

Class: Lipid metabolism. Proteins placed by automatic annotation (unreviewed entries).

Sub-pathway: malonyl-CoA from acetyl-CoA
Step 1 of 1: biotin carboxylase (EC 6.3.4.14). Genes: SAMN04488003_101407 (A0A1H7Z0U7)
  N(6)-biotinyl-L-lysyl-[protein] + hydrogencarbonate + ATP = N(6)-carboxybiotinyl-L-lysyl-[protein] + ADP + phosphate + H(+) [RHEA:13501]
Step 1 of 1: acetyl-CoA carboxytransferase (EC 2.1.3.15). Genes: accA (SAMN04488003_104101, A0A1H8B141), accD (SAMN04488003_11378, A0A1H8FNF9)
  N(6)-carboxybiotinyl-L-lysyl-[protein] + acetyl-CoA = N(6)-biotinyl-L-lysyl-[protein] + malonyl-CoA [RHEA:54728]
